MapMan bin: Solute transport > channels > VIC superfamily > voltage-gated potassium cation channel (AKT/SKOR/GORK)
Species: Digitaria exilis
Database: MapMan bin assignment (PLAZA 5.0)
Identifier: 24.3.2.2
Parent bin: Solute transport > channels > VIC superfamily

Genes assigned to this bin (17):
- Dexi1A01G0010700
- Dexi2A01G0004270
- Dexi2B01G0004030
- Dexi3A01G0023080
- Dexi3B01G0023800
- Dexi4A01G0010180
- Dexi4B01G0010520
- Dexi5A01G0021770
- Dexi5A01G0025270
- Dexi5A01G0027390
- Dexi5B01G0025510
- Dexi5B01G0027580
- Dexi7A01G0007590
- Dexi7B01G0008540
- DexiUA01G0008380
- DexiUA01G0011800
- DexiUA01G0016670
